One subsystem of AGORA2 Enterococcus avium ATCC 14025, a genome-scale metabolic model of Enterococcus avium ATCC 14025, version 2.01: 10 reactions and 18 genes.

1. L-alanine dehydrogenase, EC 1.4.1.1
   L-alanine + H2O + NAD+ → H+ + NADH + Ammonium + Pyruvate  (cytosol)
   Genes: 1140002.4.1396.peg or 1140002.4.1510.peg or 1140002.4.3727.peg

2. Alanine Racemase, EC 5.1.1.1
   L-alanine ⇌ D-alanine  (cytosol)
   Genes: 1140002.4.285.peg

3. D-alanine--D-alanine ligase (EC 6.3.2.4)
   2 D-alanine + ATP → ADP + D-Alanyl-D-alanine + H+ + phosphate  (cytosol)

4. N-Acetyl-L-Aspartate Amidohydrolase, EC 3.5.1.15
   N-acetyl-L-aspartate(2-) + H2O → Acetate + L-aspartate  (cytosol)
   Genes: g.29873.CDS.2740

5. Argininosuccinate Synthase, EC 6.3.4.5
   L-aspartate + ATP + L-citrulline → AMP + N(omega)-(L-Arginino)succinate + H+ + Diphosphate  (cytosol)
   Genes: 1140002.4.4544_23.peg

6. Argininosuccinate Lyase, EC 4.3.2.1
   N(omega)-(L-Arginino)succinate ⇌ L-arginine + Fumarate  (cytosol)
   Genes: 1140002.4.3734_25.peg or 1140002.4.4545_26.peg

7. Asparagine Synthase (Glutamine-Hydrolysing), EC 6.3.5.4
   L-aspartate + ATP + L-glutamine + H2O → AMP + L-asparagine + L-glutamate + H+ + Diphosphate  (cytosol)
   Genes: 1140002.4.3806_11.peg

8. L-Asparagine Amidohydrolase / Cyanoamino Acid Metabolism / Nitrogen Metabolism Ec:3.5.1.1 Ec:3.5.1.38
   L-asparagine + H2O → L-aspartate + Ammonium  (cytosol)
   Genes: 1140002.4.3568_15.peg

9. L-aspartase, EC 4.3.1.1
   L-aspartate → Fumarate + Ammonium  (cytosol)
   Genes: 1140002.3.peg.3421

10. Aspartate Transaminase, EC 2.6.1.1
   2-Oxoglutarate + L-aspartate ⇌ L-glutamate + Oxaloacetate  (cytosol)
   Genes: 1140002.4.1266.peg or 1140002.4.1544.peg or 1140002.4.2870.peg or 1140002.4.3095.peg or 1140002.4.3747.peg or 1140002.4.452.peg or 1140002.4.992.peg

Subsystem: Alanine and aspartate metabolism